A KEGG organism pathway
Organism: Marinobacterium sp. LSUCC0821 (Prokaryotes > Bacteria > other Gammaproteobacteria > Marinobacterium)
Derived from the reference map by orthology, which does not show that the pathway is active here.
Only part of this genome's gene assignments is listed here.

## Reactions
3-Oxohexanoyl-CoA <=> Butanoyl-CoA + Acetyl-CoA. Acetyl-CoA + Butanoyl-CoA <=> CoA + 3-Oxohexanoyl-CoA (R01177, EC 2.3.1.9). Catalysed by acetyl-CoA C-acetyltransferase: HH196_03060.
Acetoacetyl-CoA <=> Acetyl-CoA. 2 Acetyl-CoA <=> CoA + Acetoacetyl-CoA (R00238, EC 2.3.1.9). Catalysed by acetyl-CoA C-acetyltransferase: HH196_03060.
Hexadecanoic acid <=> Palmitoyl-CoA. ATP + Hexadecanoic acid + CoA <=> AMP + Palmitoyl-CoA + Diphosphate (R01280, EC 6.2.1.3). Catalysed by long-chain-fatty-acid---CoA ligase: HH196_02145, HH196_03150.

This pathway is Fatty acid degradation - Marinobacterium sp. LSUCC0821.
KEGG pathway marl00071
Class: Metabolism > Lipid metabolism

## Modules complete in this genome
beta-Oxidation, acyl-CoA synthesis (M00086)
